# Protein translocation > mitochondrion > inner mitochondrion membrane TIM translocation system > component Tim17

Organism: Schrenkiella parvula
Source: MapMan bin assignment (PLAZA 5.0)

Genes assigned to this bin (2):
- Sp4g19730
- Sp6g31920

Identifier: 23.2.3.4
Parent bin: Protein translocation > mitochondrion > inner mitochondrion membrane TIM translocation system
